Glutathione biosynthesis in Brassica napus

Class: Sulfur metabolism. Proteins placed by automatic annotation (unreviewed entries).

Sub-pathway: glutathione from L-cysteine and L-glutamate
Step 1 of 2: glutamate--cysteine ligase (EC 6.3.2.2). Genes: BnaC01g41470D (GSBRNA2T00008669001, Q1H8L8), BnaA01g12900D (GSBRNA2T00072672001, A0A078HV68), BnaC03g65140D (GSBRNA2T00072935001, A0A078HVJ0), BnaA03g58670D (GSBRNA2T00038080001, A0A078JBR5)
  L-cysteine + L-glutamate + ATP = gamma-L-glutamyl-L-cysteine + ADP + phosphate + H(+) [RHEA:13285]
Step 2 of 2: glutathione synthase (EC 6.3.2.3). Genes: BnaA09g03700D (GSBRNA2T00009449001, A0A078G3Y7)
  gamma-L-glutamyl-L-cysteine + glycine + ATP = glutathione + ADP + phosphate + H(+) [RHEA:13557]

Not placed at a step:
Other members. Genes: BnaA03g45730D (GSBRNA2T00048827001, A0A078FD93)
